8030 (GEMsforTrophicLevels): Transport reactions (part 15 of 22)
Organism: Salmo salar
3911 reactions and 1234 genes.

reaction | equation | compartment | EC | gene rule | PMID
r2537: Utilized Transport | gamma-linolenoyl-CoA [cytosol] ⇌ gamma-linolenoyl-CoA [endoplasmic reticulum] | several | - | - | 10049700, 10574970, 11389679, 11557028, 11564694, 12824232, 12930836, 14574404, 16288981, 911815
r2538: Utilized Transport | dihomo-gamma-linolenoyl-CoA [cytosol] ⇌ dihomo-gamma-linolenoyl-CoA [endoplasmic reticulum] | several | - | - | 10049700, 10574970, 11389679, 11557028, 11564694, 12824232, 12930836, 14574404, 16288981, 911815
PIt8: Phosphate Transport In/Out via Na+ Symporter | 1.5 Na+ [extracellular] + Pi [extracellular] ⇌ 1.5 Na+ [cytosol] + Pi [cytosol] | several | - | LOC106564912 or LOC106563198 or ENSSSAG00000053442 or slc20a1a or LOC106570910 | 12759754
C2tcx: Transport of Acetylcarnitine from Peroxisomes to Cytosol | O-acetylcarnitine [peroxisome] ⇌ O-acetylcarnitine [cytosol] | several | - | slc25a20 or ENSSSAG00000080536 | -
ACRNtm: O-Acetylcarnintine Transport into Mitochondria via Diffusion | O-acetylcarnitine [cytosol] ⇌ O-acetylcarnitine [mitochondria] | several | 3.1.3.2 | slc25a20 or ENSSSAG00000080536 | 14598172, 977593
ACRNte: Transport of O-Acetylcarnitine | Na+ [cytosol] + O-acetylcarnitine [cytosol] ⇌ Na+ [extracellular] + O-acetylcarnitine [extracellular] | several | - | oatx or ENSSSAG00000058083 or slc22a4 or si:dkey-119m7.4 or LOC106603831 or LOC106571318 or ENSSSAG00000078305 | -
ACRNtr: Transport of Acetyl Carnitine | O-acetylcarnitine [extracellular] ⇌ O-acetylcarnitine [cytosol] | several | - | - | -
C9BRxtc: Transport of Dimethylnonanoylcarnitine from Peroxisomes to Cytosol | 4,8-dimethylnonanoylcarnitine [peroxisome] ⇌ 4,8-dimethylnonanoylcarnitine [cytosol] | several | - | slc25a20 or ENSSSAG00000080536 | -
DCSPTN1COAtxc: Transport of Docosapentenoylcoa into Peroxisomes. | (4Z,7Z,10Z,13Z,16Z)-docosapentaenoyl-CoA [cytosol] + ATP [cytosol] + H2O [cytosol] → (4Z,7Z,10Z,13Z,16Z)-docosapentaenoyl-CoA [peroxisome] + ADP [cytosol] + H+ [cytosol] + Pi [cytosol] | several | - | (LOC106609116 or LOC106575983) and abcd1 | 18854420
DOCO13ECOAtxc: Transport of 13-Docosenoylcoa into Peroxisomes | ATP [cytosol] + H2O [cytosol] + 13-Docosenoyl Coenzyme A [cytosol] → ADP [cytosol] + H+ [cytosol] + Pi [cytosol] + 13-Docosenoyl Coenzyme A [peroxisome] | several | - | (LOC106609116 or LOC106575983) and abcd1 | 18854420
DOCOSCOAtxc: Transport of Behenoylcoa into Peroxisomes | ATP [cytosol] + docosanoyl-CoA [cytosol] + H2O [cytosol] → ADP [cytosol] + docosanoyl-CoA [peroxisome] + H+ [cytosol] + Pi [cytosol] | several | - | (LOC106609116 or LOC106575983) and abcd1 | 18854420
NRVNCCOAtxc: Transport of Nervonylcoa into Peroxisomes | (15Z)-tetracosenoyl-CoA [cytosol] + ATP [cytosol] + H2O [cytosol] → (15Z)-tetracosenoyl-CoA [peroxisome] + ADP [cytosol] + H+ [cytosol] + Pi [cytosol] | several | - | (LOC106609116 or LOC106575983) and abcd1 | 18854420
SCP21cx: Transport of Phytanoylcoa from Cytosol to Peroxisomes. | ATP [cytosol] + H2O [cytosol] + phytanoyl-CoA [cytosol] → ADP [cytosol] + H+ [cytosol] + phytanoyl-CoA [peroxisome] + Pi [cytosol] | several | - | LOC106599146 or ENSSSAG00000056965 or LOC106568892 or ENSSSAG00000067766 | 11356164
STRDNCCOAtxc: Transport of Stearidonylcoa into Peroxisomes. | (6Z,9Z,12Z,15Z)-octadecatetraenoyl-CoA [cytosol] + ATP [cytosol] + H2O [cytosol] → ADP [cytosol] + H+ [cytosol] + Pi [cytosol] + (6Z,9Z,12Z,15Z)-octadecatetraenoyl-CoA [peroxisome] | several | - | abcd1 | -
ALAALAPEPT1tc: Transport of Alanylalanine by the Apical Pept1 Amino Acid Transporters | H+ [extracellular] + D-alanyl-D-alanine [extracellular] → H+ [cytosol] + D-alanyl-D-alanine [cytosol] | several | - | ENSSSAG00000006450 or ENSSSAG00000010831 | 7858848, 14965252, 14977407, 10330047
CARPEPT1tc: Transport of L-Carnosine by the Apical Pept1 Amino Acid Transporters | H+ [extracellular] + carnosine [extracellular] → carnosine [cytosol] + H+ [cytosol] | several | - | ENSSSAG00000006450 or ENSSSAG00000010831 | 7858848, 14965252, 14977407, 10330047
CARNtr: Transport of Carnosine | carnosine [extracellular] ⇌ carnosine [cytosol] | several | - | - | -
CARhPTtc: Transport of L-Carnosine by Hpt3 Or Hpt4 Peptide Transporter | carnosine [lysosome] → carnosine [cytosol] | several | - | LOC106585531 or slc15a4 | 16289537, 12905028, 17681807
GLYGLYPEPT1tc: Transport of Glycyl-Glycine by the Apical Pept1 Amino Acid Transporters | Glycyl-Glycine [extracellular] → Glycyl-Glycine [cytosol] | several | - | ENSSSAG00000006450 or ENSSSAG00000010831 | 7858848, 14965252, 14977407, 10330047
GLYPHEPEPT1tc: Transport of Glycylphenylalanine by the Apical Pept1 Amino Acid Transporters | H+ [extracellular] + Glycyl-Phenylalanine [extracellular] → H+ [cytosol] + Glycyl-Phenylalanine [cytosol] | several | - | ENSSSAG00000006450 or ENSSSAG00000010831 | 7858848, 14965252, 14977407, 10330047
GLYSARPEPT1tc: Transport of Glycylsarcosine by the Apical Pept1 Amino Acid Transporters | H+ [extracellular] + Glycylsarcosine [extracellular] → H+ [cytosol] + Glycylsarcosine [cytosol] | several | - | ENSSSAG00000006450 or ENSSSAG00000010831 | 7858848, 14965252, 14977407, 10330047
HIShPTtc: Transport of L-Histidine by Hpt3 Or Hpt4 Peptide Transporters | H+ [lysosome] + histidine [lysosome] → H+ [cytosol] + histidine [cytosol] | several | - | LOC106585531 or slc15a4 | 16289537, 12905028, 17681807
HPETFABP1tc: Transport of 5-HPETE into the Enterocytes | 2 5(S)-HPETE [cytosol] ⇌ 2 5(S)-HPETE [endoplasmic reticulum] | several | - | LOC106563252 or ENSSSAG00000065937 or ENSSSAG00000065942 | 9555061, 9054409, 9082452
LEUGLYPEPT1tc: Transport of Leucylglycine by the Apical Pept1 Amino Acid Transporters | H+ [extracellular] + Leucyl-Glycine [extracellular] → H+ [cytosol] + Leucyl-Glycine [cytosol] | several | - | ENSSSAG00000006450 or ENSSSAG00000010831 | 7858848, 14965252, 14977407, 10330047
VITEtl: Efflux of Alpha-Tocopherol into the Lyphatics in Chylomicrons | alpha-tocopherol [cytosol] + ATP [cytosol] + H2O [cytosol] → ADP [cytosol] + alpha-tocopherol [extracellular] + H+ [cytosol] + Pi [cytosol] | several | - | LOC106609880 or LOC106604636 or LOC106602602 or LOC106611642 | 15213020, 17320165
3AIB_Dtm: Transport of 3Aib_D into Mitochondria | D-3-amino-isobutanoate [cytosol] ⇌ D-3-amino-isobutanoate [mitochondria] | several | - | - | -
AHCYStd: Diffusion of S-Adenosyl-L-Homocysteine | SAH [mitochondria] ⇌ SAH [cytosol] | several | - | - | 8283303
Coqe: Transport of Q10 | ubiquinone [extracellular] ⇌ ubiquinone [cytosol] | several | - | - | -
DATPtm: Transport of dATP into Mitochondria | dATP [cytosol] → dATP [mitochondria] | several | - | - | 16816105, 17403938
DCTPtm: Transport of dCTP into Mitochondria | dCTP [cytosol] → dCTP [mitochondria] | several | - | - | 16816105, 17403938
DGTPtm: Transport of dGTP into Mitochondria | dGTP [cytosol] → dGTP [mitochondria] | several | - | - | 16816105, 17403938
DHAPtc: Transport of Dihydroxyacetone Phosphate into Cytosol | DHAP [mitochondria] → DHAP [cytosol] | several | - | - | -
HMR_4393 | DHAP [cytosol] ⇌ DHAP [peroxisome] | several | - | - | 17045662
DHAPtr: Transport of Dihydroxyacetone Phosphate | DHAP [extracellular] ⇌ DHAP [cytosol] | several | - | - | -
DTTPtm: Transport of dTTP into Mitochondria | dTTP [cytosol] → dTTP [mitochondria] | several | - | - | 16816105, 17403938
FMNALKPle: Acid Phosphatase (FMN), Extracellular | H2O + FMN → Pi + riboflavin | extracellular | - | alpi.2 | -
HMR_6505 | riboflavin [cytosol] ⇌ riboflavin [extracellular] | several | - | - | -
HMR_8730 | ATP [cytosol] + H2O [cytosol] + riboflavin [extracellular] → ADP [cytosol] + H+ [cytosol] + Pi [cytosol] + riboflavin [cytosol] | several | - | LOC106572482 or slc52a3-1 | -
RIBFLVte: Secretion of Riboflavin | ATP [cytosol] + H2O [cytosol] + riboflavin [cytosol] → ADP [cytosol] + H+ [cytosol] + Pi [cytosol] + riboflavin [extracellular] | several | - | ENSSSAG00000080992 | 21854757, 20463145
KHte: K Transport | H+ [cytosol] + K+ [extracellular] ⇌ H+ [extracellular] + K+ [cytosol] | several | - | - | -
NADtm: Transport of NAD into Mitochondria | NAD+ [cytosol] ⇌ NAD+ [mitochondria] | several | - | - | -
PNTEHe: (R)-Pantetheine Amidohydrolase | H2O + pantetheine → pantothenate + cysteamine | extracellular | 3.5.1.92 | - | -
CYSAMOe: Cysteamine:Oxygen Oxidoreductase, Extracellular | O2 + cysteamine → H+ + hypotaurine | extracellular | 1.13.11.19 | - | -
HMR_4721 | Na+ [extracellular] + pantothenate [extracellular] → Na+ [cytosol] + pantothenate [cytosol] | several | - | slc5a6a or LOC106603291 or slc5a6b or ENSSSAG00000076746 | 10334869, 12603856, 17024033, 9516450
PNTORDe: Release of Pantothenate | pantothenate [cytosol] → pantothenate [extracellular] | several | - | - | 21749321
HMR_8930 | ATP [cytosol] + H2O [cytosol] + 2 Na+ [extracellular] + pantothenate [extracellular] → ADP [cytosol] + H+ [cytosol] + 2 Na+ [cytosol] + pantothenate [cytosol] + Pi [cytosol] | several | - | slc5a6a or LOC106603291 or slc5a6b or ENSSSAG00000076746 | -
PNTOte: Transport of (R)-Pantothenate | pantothenate [extracellular] ⇌ pantothenate [cytosol] | several | - | - | -
HMR_9607 | 2 Na+ [extracellular] + pantothenate [extracellular] → 2 Na+ [cytosol] + pantothenate [cytosol] | several | - | slc5a6a or LOC106603291 or slc5a6b or ENSSSAG00000076746 | -
PNTOt5: Pantothenate Sodium Symporter Ii | ATP [cytosol] + H2O [cytosol] + Na+ [extracellular] + pantothenate [extracellular] → ADP [cytosol] + H+ [cytosol] + Na+ [cytosol] + pantothenate [cytosol] + Pi [cytosol] | several | - | slc5a6a or LOC106603291 or slc5a6b or ENSSSAG00000076746 | 10329687, 10334869, 12646417, 15561972, 9516450
PPItm: Diphopshate Transporter, Mitochondrial | PPi [cytosol] ⇌ PPi [mitochondria] | several | - | - | -
PTPATe: Phosphopantetheine Adenylyltransferase, Extracellular | ATP + H+ + phosphopantetheine ⇌ PPi + dephospho-CoA | extracellular | 2.7.7.3 | - | -
Q10H2e: Transport of Ubiquinol into Lymph | ubiquinol [cytosol] ⇌ ubiquinol [extracellular] | several | - | - | 17482886
SFCYSe: Secretion of Sulfocysteine into Extracellular Space | S-Sulfo-L-Cysteine [cytosol] ⇌ S-Sulfo-L-Cysteine [extracellular] | several | - | - | 2621485
q10h2tc: Transport of Ubiquinol into Cytosol | ubiquinol [mitochondria] ⇌ ubiquinol [cytosol] | several | - | - | -
q10tm: Transport of Ubiquinone into Mitochondria | ubiquinone [cytosol] ⇌ ubiquinone [mitochondria] | several | - | - | -
34HPPte: Transport of 3- (4-Hydroxyphenyl)Pyruvate | 4-hydroxyphenylpyruvate [extracellular] ⇌ 4-hydroxyphenylpyruvate [cytosol] | several | - | - | -
HMR_6781 | 4-hydroxyphenylpyruvate [cytosol] + H+ [cytosol] ⇌ 4-hydroxyphenylpyruvate [mitochondria] + H+ [mitochondria] | several | - | - | -
3MOBte: Transport of 3-Methyl-2-Oxobutanoate | 3-methyl-2-oxobutyrate [extracellular] ⇌ 3-methyl-2-oxobutyrate [cytosol] | several | - | - | -
HMR_3746 | 3-methyl-2-oxobutyrate [cytosol] ⇌ 3-methyl-2-oxobutyrate [mitochondria] | several | - | - | -
3MOBt2im: 3-Methyl-2-Oxobutanoate Mitochondrial Transport via Proton Symport | 3-methyl-2-oxobutyrate [cytosol] + H+ [cytosol] → 3-methyl-2-oxobutyrate [mitochondria] + H+ [mitochondria] | several | - | - | 8428987
3MOPte: Transport of 3-Methyl-2-Oxopentanoate | 2-oxo-3-methylvalerate [extracellular] ⇌ 2-oxo-3-methylvalerate [cytosol] | several | - | - | -
HMR_8093 | 2-oxo-3-methylvalerate [cytosol] + H+ [cytosol] → 2-oxo-3-methylvalerate [mitochondria] + H+ [mitochondria] | several | - | - | -
4MOPte: Transport of 4-Methyl-2-Oxopentanoate | 4-methyl-2-oxopentanoate [extracellular] ⇌ 4-methyl-2-oxopentanoate [cytosol] | several | - | - | -
HMR_8099 | 4-methyl-2-oxopentanoate [cytosol] + H+ [cytosol] → 4-methyl-2-oxopentanoate [mitochondria] + H+ [mitochondria] | several | - | - | -
5MTAte: Transport of 5-S-Methyl-5-Thioadenosine | 5-methylthioadenosine [extracellular] ⇌ 5-methylthioadenosine [cytosol] | several | - | - | -
5OXPROt: Transport of 5-Oxoprolinate | 2 Na+ [extracellular] + 5-oxoproline [extracellular] ⇌ 5-oxoproline [cytosol] + 2 Na+ [cytosol] | several | - | - | -
AHCYSte: Transport of S-Adenosyl-L-Homocysteine | SAH [extracellular] ⇌ SAH [cytosol] | several | - | - | -
AICARte: Transport of 5-Amino-1- (5-Phospho-D-Ribosyl)Imidazole-4-Carboxamide | AICAR [extracellular] ⇌ AICAR [cytosol] | several | 1.1.1.44 | - | -
ANTHte: Transport of Anthranilate | anthranilate [extracellular] ⇌ anthranilate [cytosol] | several | - | - | -
CBASPte: Transport of N-Carbamoyl-L-Aspartate | N-carbamoyl-L-aspartate [extracellular] ⇌ N-carbamoyl-L-aspartate [cytosol] | several | - | - | -
GLYALDtr: Transport of Glyceraldehyde | Na+ [extracellular] + glyceraldehyde [extracellular] ⇌ glyceraldehyde [cytosol] + Na+ [cytosol] | several | - | - | -
3ANTHRNtr: Transport of 3-Hydroxyanthranilate | 3-hydroxyanthranilate [extracellular] ⇌ 3-hydroxyanthranilate [cytosol] | several | - | - | -
2PGtr: Transport of 2-Phospho-D-Glycerate | 2-phospho-D-glycerate [extracellular] ⇌ 2-phospho-D-glycerate [cytosol] | several | - | - | -
CHOLPtr: Transport of Choline Phosphate | phosphocholine [extracellular] ⇌ phosphocholine [cytosol] | several | - | - | -
HMR_8244 | phosphocholine [cytosol] ⇌ phosphocholine [lysosome] | several | - | - | -
HMR_8243 | phosphocholine [cytosol] ⇌ phosphocholine [Golgi apparatus] | several | - | - | -
CHOLPtn: Choline Phosphate Intracellular Transport | phosphocholine [cytosol] ⇌ phosphocholine [nucleus] | several | - | - | -
CYST_Ltr: Transport of Cystine | L-cystathionine [extracellular] ⇌ L-cystathionine [cytosol] | several | - | - | -
HMR_3921 | L-cystathionine [cytosol] ⇌ L-cystathionine [mitochondria] | several | - | - | -
DCMPtr: Transport of dCMP | dCMP [extracellular] ⇌ dCMP [cytosol] | several | - | - | -
HMR_8490 | dCMP [cytosol] ⇌ dCMP [lysosome] | several | - | - | -
DCMPtm | dCMP [mitochondria] ⇌ dCMP [cytosol] | several | - | - | -
DMGLYtr: Transport of Dimethylglycine | dimethylglycine [extracellular] ⇌ dimethylglycine [cytosol] | several | - | - | -
HMR_8438 | dimethylglycine [cytosol] ⇌ dimethylglycine [mitochondria] | several | - | - | -
FUMtr: Transport of Fumarate | fumarate [extracellular] ⇌ fumarate [cytosol] | several | - | - | -
G3PCtr: Transport of Glycerophosphocholine | sn-glycerol-3-PC [extracellular] ⇌ sn-glycerol-3-PC [cytosol] | several | - | - | -
GLCURtr: Transport of D-Glucuronate | glucuronate [extracellular] ⇌ glucuronate [cytosol] | several | - | - | -
HMR_8887 | glucuronate [cytosol] + H+ [cytosol] ⇌ glucuronate [lysosome] + H+ [lysosome] | several | - | LOC106605618 or slc17a5 or LOC106567909 | -
HMR_8886 | glucuronate [cytosol] → glucuronate [endoplasmic reticulum] | several | - | - | -
XANtr: Transport of Xanthine | xanthine [extracellular] ⇌ xanthine [cytosol] | several | - | - | -
HMR_4647 | xanthine [cytosol] ⇌ xanthine [peroxisome] | several | - | - | -
XMPtr: Transport of XMP | xanthosine-5-phosphate [extracellular] ⇌ xanthosine-5-phosphate [cytosol] | several | - | - | -
XTSNtr: Transport of Xanthosine | xanthosine [extracellular] ⇌ xanthosine [cytosol] | several | - | - | -
3PGtr: Transport of 3-Phospho-D-Glycerate | 3-phospho-D-glycerate [extracellular] ⇌ 3-phospho-D-glycerate [cytosol] | several | - | - | -
HMR_4367 | 3-phospho-D-glycerate [cytosol] ⇌ 3-phospho-D-glycerate [mitochondria] | several | - | - | 4358819
UDPGLCURtr: Transport of UDP-Glucuronate | UDP-glucuronate [extracellular] ⇌ UDP-glucuronate [cytosol] | several | - | - | -
HMR_7568 | UDP-glucuronate [cytosol] + UDP-N-acetylglucosamine [cytosol] → 2 H+ [cytosol] + hyaluronan biosynthesis, precursor 1 [extracellular] + 2 UDP [cytosol] | several | 2.4.1.212 | ENSSSAG00000042372 or ENSSSAG00000047399 or ENSSSAG00000060320 or ENSSSAG00000069948 | -
HMR_7569 | hyaluronan biosynthesis, precursor 1 [extracellular] + UDP-glucuronate [cytosol] + UDP-N-acetylglucosamine [cytosol] → 2 H+ [cytosol] + hyaluronate [extracellular] + 2 UDP [cytosol] | several | 2.4.1.212 | ENSSSAG00000042372 or ENSSSAG00000047399 or ENSSSAG00000060320 or ENSSSAG00000069948 | -
HMR_7570 | hyaluronate [extracellular] → hyaluronate [lysosome] | several | - | - | -
IMPtr: Transport of IMP | IMP [extracellular] ⇌ IMP [cytosol] | several | - | - | -
GLYC3tr: Transport of Glycerophosphoric Acid | sn-glycerol-3-phosphate [extracellular] ⇌ sn-glycerol-3-phosphate [cytosol] | several | - | - | -
HMR_6389 | Pi [mitochondria] + sn-glycerol-3-phosphate [cytosol] → Pi [cytosol] + sn-glycerol-3-phosphate [mitochondria] | several | - | ENSSSAG00000045389 or LOC106581899 | 12811562
HMR_8891 | sn-glycerol-3-phosphate [cytosol] → sn-glycerol-3-phosphate [mitochondria] | several | - | - | -
HMR_5414 | sn-glycerol-3-phosphate [cytosol] ⇌ sn-glycerol-3-phosphate [peroxisome] | several | - | - | 17045662
GLYC2P3Pc: Formation of Glycerol-3-Phosphate | Glycerol 2-Phosphate ⇌ sn-glycerol-3-phosphate | cytosol | 3.1.1.4 | - | 182119, 3829393
NICRNtr: Transport of Nicotinate D-Ribonucleotide | nicotinate ribonucleotide [extracellular] ⇌ nicotinate ribonucleotide [cytosol] | several | - | - | -
HMR_4275 | nicotinate ribonucleotide [cytosol] ⇌ nicotinate ribonucleotide [nucleus] | several | - | - | -
OROT5Ptr: Transport of Orotidylic Acid | orotidine-5-phosphate [extracellular] ⇌ orotidine-5-phosphate [cytosol] | several | - | - | -
ARGSUCte: Transport of L-Arginosuccinic Acid | argininosuccinate [cytosol] → argininosuccinate [extracellular] | several | - | - | -
C08261te: Transport of Azelaic Acid (C08261, Azelate), Extracellular | azelaic acid [cytosol] ⇌ azelaic acid [extracellular] | several | - | - | -
3MTPte: Secretion of 3-Methyl-Thio-Propionate | 3-Methyl-Thio-Propionate [cytosol] → 3-Methyl-Thio-Propionate [extracellular] | several | 3.1.1.3 | - | 3899101, 3085650, 1770796, 3689352
PHLACHt: Transport of Phenyl Lactate | H+ [cytosol] + Phenyllactate [cytosol] ⇌ H+ [extracellular] + Phenyllactate [extracellular] | several | 3.1.1.4 | - | -
21HPRGNLONEt1: Transport of 21-Hydroxypregnenolone, Active Transport | 21-hydroxypregnenolone [cytosol] + ATP [cytosol] + H2O [cytosol] → ADP [cytosol] + H+ [cytosol] + Pi [cytosol] + 21-hydroxypregnenolone [extracellular] | several | 3.1.1.4 | - | -
21HPRGNLONEt2: Transport of 21-Hydroxypregnenolone, Diffusion | 21-hydroxypregnenolone [cytosol] ⇌ 21-hydroxypregnenolone [extracellular] | several | 3.1.1.4 | - | -
34HPLte: Transport of 3- (4-Hydroxyphenyl)Lactate | 4-hydroxyphenyllactate [cytosol] + H+ [cytosol] ⇌ H+ [extracellular] + 4-hydroxyphenyllactate [extracellular] | several | 3.1.1.4 | - | -
3HPPNOHGLUCte: Transport of 3- (3-Hydroxy-Phenyl)Propionate Hydroxy Derivative Glucuronide into Urine | 3-(3-Hydroxy-Phenyl)Propionate Hydroxy Derivative Glucuronide [cytosol] ⇌ 3-(3-Hydroxy-Phenyl)Propionate Hydroxy Derivative Glucuronide [extracellular] | several | 3.1.1.4 | - | 11375750
3HPPt: Transpot of 3-Hydroxypropionate | hydracrylate [cytosol] ⇌ hydracrylate [extracellular] | several | 3.1.1.4 | - | -
3MOXTYRt: Transport of 3-Methoxytyramine, Diffusion | 3-methoxytyramine [cytosol] ⇌ 3-methoxytyramine [extracellular] | several | 3.1.1.4 | - | -
3UIBtd: Transport of 3-Ureidoisobutyrate, Diffusion | 3-ureidoisobutyrate [cytosol] ⇌ 3-ureidoisobutyrate [extracellular] | several | 3.1.1.4 | - | -
4AABUTNt: Diffusion of 4-Acetamidobutanoate | 4-acetamidobutanoate [extracellular] ⇌ 4-acetamidobutanoate [cytosol] | several | 3.1.1.4 | - | -
4TMEABUTNt1: Transport of 4- (Trimethylammonio)Butanoate, Sodium Symport | gamma-butyrobetaine [cytosol] + Na+ [cytosol] ⇌ Na+ [extracellular] + gamma-butyrobetaine [extracellular] | several | 3.1.1.4 | - | -
4TMEABUTNt2: Transport of 4- (Trimethylammonio)Butanoate, Proton Symport | gamma-butyrobetaine [cytosol] + H+ [cytosol] ⇌ H+ [extracellular] + gamma-butyrobetaine [extracellular] | several | 3.1.1.4 | - | -
56DURAt: Transport of 5, 6-Dihydrouracil, Sodium Symport | 5,6-Dihydrouracil [cytosol] + Na+ [cytosol] ⇌ Na+ [extracellular] + 5,6-Dihydrouracil [extracellular] | several | 3.1.1.4 | - | -
56DURAtd: Transport of 5, 6-Dihydrouracil, Diffusion | 5,6-Dihydrouracil [cytosol] ⇌ 5,6-Dihydrouracil [extracellular] | several | 3.1.1.4 | - | -
5HPETATP: Transport of 5(S)-HPETE, Active Transport | 5(S)-HPETE [cytosol] + ATP [cytosol] + H2O [cytosol] → ADP [cytosol] + H+ [cytosol] + Pi [cytosol] + 5(S)-HPETE [extracellular] | several | 3.1.1.4 | - | 9831619, 5555776, 23104810
5HPETtd: Transport of 5(S)-HPETE, Diffusion | 5(S)-HPETE [cytosol] ⇌ 5(S)-HPETE [extracellular] | several | 3.1.1.4 | - | -
ABT_Dt: D-Arabitol Transport via Diffusion | D-Arabitol [extracellular] ⇌ D-Arabitol [cytosol] | several | 3.1.1.4 | - | -
ABT_Dt2: D-Arabitol Transport in via Proton Symporter | H+ [extracellular] + D-Arabitol [extracellular] ⇌ H+ [cytosol] + D-Arabitol [cytosol] | several | 3.1.1.4 | - | -
ACGLUtd: Transport of N-Acetyl-L-Glutamate, Diffusion | N-acetyl-L-glutamate [cytosol] ⇌ N-acetyl-L-glutamate [extracellular] | several | 3.1.1.4 | - | -
ACGLYtc: Intra-Cellular Transport of Acetyl-Glycine | Acetyl-Glycine [mitochondria] ⇌ Acetyl-Glycine [cytosol] | several | 3.1.1.4 | - | 24816252
ACGLYte: Extracellular Transport of Acetyl-Glycine | Acetyl-Glycine [cytosol] ⇌ Acetyl-Glycine [extracellular] | several | 3.1.1.4 | - | 24816252
ACLYStm: Intracellular Transport of Acetyl-Lysine | Acetyl-L-Lysine [mitochondria] ⇌ Acetyl-L-Lysine [cytosol] | several | 3.1.1.4 | - | -
ACLYSt: Transport of Acetyl-Lysine, Extracellular | Acetyl-L-Lysine [cytosol] ⇌ Acetyl-L-Lysine [extracellular] | several | 3.1.1.4 | - | -
ACORNt: Diffusion of N(2)-Acetyl-L-Ornithine | N-acetylornithine [cytosol] ⇌ N-acetylornithine [extracellular] | several | 3.1.1.4 | - | -
ACTHRtc: Intra-Cellular Transport of Acetyl-Threonine | Acetyl-Threonine [mitochondria] ⇌ Acetyl-Threonine [cytosol] | several | 3.1.1.4 | - | 24816252
ACTHRte: Extracellular Transport of Acetyl-Threonine | Acetyl-Threonine [cytosol] ⇌ Acetyl-Threonine [extracellular] | several | 3.1.1.4 | - | 24816252
ADPACtd: Transport of Adipic Acid, Diffusion | Adipic Acid [cytosol] ⇌ Adipic Acid [extracellular] | several | 3.1.1.4 | - | -
ADPOHt: Secretion of 2-Hydroxyadipic Acid | 2-Hydroxyadipic Acid [cytosol] ⇌ 2-Hydroxyadipic Acid [extracellular] | several | 3.1.1.4 | - | -
ALLTNt: Transport of Allantoin | allantoin [cytosol] ⇌ allantoin [extracellular] | several | 3.1.1.4 | - | -
AMETt: Transport of S-Adenosyl-L-Methionine, Paracellular Transport | SAM [cytosol] ⇌ SAM [extracellular] | several | 3.1.1.4 | - | 15901349
AND19ONEt: Secretion of 19-Hydroxyandrost-4-Ene-3, 17-Dione | 19-Hydroxyandrost-4-Ene-3,17-Dione [cytosol] ⇌ 19-Hydroxyandrost-4-Ene-3,17-Dione [extracellular] | several | 3.1.2.2 | - | -
BILIVERDt: Transport of Biliverdin | biliverdin [cytosol] + Na+ [cytosol] ⇌ Na+ [extracellular] + biliverdin [extracellular] | several | 3.1.2.2 | - | -
C02356t: (S)-2-Aminobutanoate | (S)-2-aminobutanoate [cytosol] ⇌ (S)-2-aminobutanoate [extracellular] | several | 3.1.2.2 | - | -
C02712te: Transport of N-Acetylmethionine, Extracellular | Na+ [cytosol] + N-acetylmethionine [cytosol] ⇌ Na+ [extracellular] + N-acetylmethionine [extracellular] | several | 3.1.4.2 | LOC106572485 or slc13a3 | 15337171, 21554324
C02712tm: Transport of N-Acetylmethionine, Intracellular | N-acetylmethionine [cytosol] ⇌ N-acetylmethionine [mitochondria] | several | 3.5.1.17 | - | 15337171, 21554324
C03990tr: Transport of Lithocholate, Intracellular | lithocholate [endoplasmic reticulum] ⇌ lithocholate [cytosol] | several | - | - | -
C03990ATP: Transport of Lithocholate, Active Transport | ATP [cytosol] + H2O [cytosol] + lithocholate [cytosol] → ADP [cytosol] + H+ [cytosol] + lithocholate [extracellular] + Pi [cytosol] | several | 6.3.2.11 | ENSSSAG00000001163 or ENSSSAG00000001527 or LOC106564615 or ENSSSAG00000002939 or LOC106564741 or ENSSSAG00000041523 or ENSSSAG00000041532 or LOC106601939 or LOC106587612 or LOC106588920 or abcc2 or abcb11b | 19498215
C03990t: Transport of Lithocholate, Sodium Symport | lithocholate [cytosol] + Na+ [cytosol] ⇌ lithocholate [extracellular] + Na+ [extracellular] | several | - | LOC106608191 or LOC106588052 or ENSSSAG00000056657 or ENSSSAG00000068578 | 19498215
C03990tx: Transport of Lithocholate, Intracellular | lithocholate [peroxisome] ⇌ lithocholate [cytosol] | several | - | - | -
C04483t1: Transport of Deoxycholate | 3alpha,12alpha-dihydroxy-5beta-cholanate [cytosol] + ATP [cytosol] + H2O [cytosol] → ADP [cytosol] + H+ [cytosol] + Pi [cytosol] + 3alpha,12alpha-dihydroxy-5beta-cholanate [extracellular] | several | - | ENSSSAG00000001163 or ENSSSAG00000001527 or LOC106564615 or ENSSSAG00000002939 or LOC106564741 or ENSSSAG00000041523 or ENSSSAG00000041532 or LOC106601939 or LOC106587612 or LOC106588920 or abcc2 or abcb11b | -
C04717ATP: Transport of 13(S)-HPODE, Active | 13(S)-HPODE [cytosol] + ATP [cytosol] + H2O [cytosol] → ADP [cytosol] + H+ [cytosol] + Pi [cytosol] + 13(S)-HPODE [extracellular] | several | - | - | 9831619, 5555776, 23104810
C04717td: Transport of 13(S)-HPODE, Diffusion | 13(S)-HPODE [cytosol] ⇌ 13(S)-HPODE [extracellular] | several | - | - | -
C04805ATP: Transport of 5(S)-HETE, Active Transport | 5(S)-HETE [cytosol] + ATP [cytosol] + H2O [cytosol] → ADP [cytosol] + H+ [cytosol] + Pi [cytosol] + 5(S)-HETE [extracellular] | several | - | - | 9831619, 5555776, 23104810
C04805td: Transport of 5(S)-HETE, Diffusion | 5(S)-HETE [cytosol] ⇌ 5(S)-HETE [extracellular] | several | - | - | -
C05463t1: Transport of Taurodeoxycholate | ATP [cytosol] + H2O [cytosol] + taurodeoxycholate [cytosol] → ADP [cytosol] + H+ [cytosol] + Pi [cytosol] + taurodeoxycholate [extracellular] | several | - | ENSSSAG00000001163 or ENSSSAG00000001527 or LOC106564615 or ENSSSAG00000002939 or LOC106564741 or ENSSSAG00000041523 or ENSSSAG00000041532 or LOC106601939 or LOC106587612 or LOC106588920 or abcc2 or abcb11b | -
C06314t: Transport of Lipoxin A4, Proton Symport | H+ [cytosol] + lipoxin A4 [cytosol] ⇌ H+ [extracellular] + lipoxin A4 [extracellular] | several | - | - | 7810593
C06315t: Transport of Lipoxin B4, Proton Symport | H+ [cytosol] + lipoxin B4 [cytosol] ⇌ H+ [extracellular] + lipoxin B4 [extracellular] | several | - | - | 7810593
C11695td: Transport of Anandamide, Diffusion | anandamide [cytosol] ⇌ anandamide [extracellular] | several | - | - | 15979096, 15930521
C14768ATP: Transport of 5, 6-EET, Active Transport | 5,6-EET [cytosol] + ATP [cytosol] + H2O [cytosol] → ADP [cytosol] + H+ [cytosol] + Pi [cytosol] + 5,6-EET [extracellular] | several | - | - | 9831619, 5555776, 23104810
C14768td: Transport of 5, 6-EET, Diffusion | 5,6-EET [cytosol] ⇌ 5,6-EET [extracellular] | several | - | - | -
C14769td1: Transport of 8, 9-EET, Diffusion | 8,9-EET [cytosol] ⇌ 8,9-EET [extracellular] | several | - | - | -
C14769td2: Transport of 8, 9-EET, Active Transport | 8,9-EET [cytosol] + ATP [cytosol] + H2O [cytosol] → ADP [cytosol] + H+ [cytosol] + Pi [cytosol] + 8,9-EET [extracellular] | several | - | - | 9831619, 5555776, 23104810
C14825ATP: Transport of 9 (10)-Epome, Active Transport | 9(10)-EpOME [cytosol] + ATP [cytosol] + H2O [cytosol] → ADP [cytosol] + H+ [cytosol] + Pi [cytosol] + 9(10)-EpOME [extracellular] | several | - | - | 9831619, 5555776, 23104810
C14825td: Transport of 9 (10)-Epome, Diffusion | 9(10)-EpOME [cytosol] ⇌ 9(10)-EpOME [extracellular] | several | - | - | -
C14826ATP: Transport of 12 (13)-Epome, FATP | 12(13)-EpOME [cytosol] + ATP [cytosol] + H2O [cytosol] → ADP [cytosol] + H+ [cytosol] + Pi [cytosol] + 12(13)-EpOME [extracellular] | several | - | - | 9831619, 5555776, 23104810
C14826td: Transport of 12 (13)-Epome, Diffusion | 12(13)-EpOME [cytosol] ⇌ 12(13)-EpOME [extracellular] | several | - | - | -
CE0955tr: Transport of 6-Oxo-Prostaglandin F1Alpha, Intracellular | 6-oxo-prostaglandin F1alpha [endoplasmic reticulum] ⇌ 6-oxo-prostaglandin F1alpha [cytosol] | several | - | - | -
CE1273t1: Transport of 5Beta-Cholestane-3Alpha, 7Alpha, 12Alpha, 24S, 25-Pentol, Active Transport | ATP [cytosol] + H2O [cytosol] + 5beta-cholestane-3alpha,7alpha,12alpha,24s,25-pentol [cytosol] → ADP [cytosol] + H+ [cytosol] + Pi [cytosol] + 5beta-cholestane-3alpha,7alpha,12alpha,24s,25-pentol [extracellular] | several | - | ENSSSAG00000001163 or ENSSSAG00000001527 or LOC106564615 or ENSSSAG00000002939 or LOC106564741 or ENSSSAG00000041523 or ENSSSAG00000041532 or LOC106601939 or LOC106587612 or LOC106588920 or abcc2 or abcb11b | -
CE1297t: Active Transport of 8-Dehydrocholesterol | ATP [cytosol] + H2O [cytosol] + 8-Dehydrocholesterol [cytosol] → ADP [cytosol] + H+ [cytosol] + Pi [cytosol] + 8-Dehydrocholesterol [extracellular] | several | - | - | -
CE1297td: Transport of 8-Dehydrocholesterol, Diffusion | 8-Dehydrocholesterol [cytosol] ⇌ 8-Dehydrocholesterol [extracellular] | several | - | - | -
CE1554t: Transport of Acetyl-Alanine | N-acetyl-L-alanine [cytosol] ⇌ N-acetyl-L-alanine [extracellular] | several | - | - | -
CE1556td: Transport of N-Acetyl-L-Asparagine | N-acetyl-L-asparagine [cytosol] ⇌ N-acetyl-L-asparagine [extracellular] | several | - | - | -
CE2028t: Transport for Beta-Hydroxy-Beta-Methylbutyrate | beta-hydroxy-beta-methylbutyrate [cytosol] ⇌ beta-hydroxy-beta-methylbutyrate [extracellular] | several | - | - | -
CE2445t: Transport of 6-Trans-Leukotriene B4, Active Transport | 6-trans-LTB4 [cytosol] + ATP [cytosol] + H2O [cytosol] → ADP [cytosol] + H+ [cytosol] + Pi [cytosol] + 6-trans-LTB4 [extracellular] | several | - | - | 7966417
CE2516t: Transport of (8Z, 11Z, 14Z)-Eicosatrienoic Acid, Active Transport | ATP [cytosol] + H2O [cytosol] + (8Z,11Z,14Z)-Eicosatrienoic Acid [cytosol] → ADP [cytosol] + H+ [cytosol] + Pi [cytosol] + (8Z,11Z,14Z)-Eicosatrienoic Acid [extracellular] | several | - | - | 24653705, 9831619, 5555776, 23104810
CE4843t: Transport of Cis, Cis-11, 14-Eicosadienoyl Coenzyme A, Active Transport | ATP [cytosol] + H2O [cytosol] + Cis,Cis-11,14-Eicosadienoic Acid [cytosol] → ADP [cytosol] + H+ [cytosol] + Pi [cytosol] + Cis,Cis-11,14-Eicosadienoic Acid [extracellular] | several | - | - | 24653705, 9831619, 5555776, 23104810
CE4843td: Transport of Cis, Cis-11, 14-Eicosadienoyl Coenzyme A, Diffusion | Cis,Cis-11,14-Eicosadienoic Acid [cytosol] ⇌ Cis,Cis-11,14-Eicosadienoic Acid [extracellular] | several | - | - | -
CE6031t: Transport of Androsterone Sulfate | androsterone sulfate [cytosol] ⇌ androsterone sulfate [extracellular] | several | - | - | 20649839, 16317684
CE6247t: Transport of 5, 12, 20-Trihete, Active Transport | 5,12,20-TriHETE [cytosol] + ATP [cytosol] + H2O [cytosol] → ADP [cytosol] + H+ [cytosol] + Pi [cytosol] + 5,12,20-TriHETE [extracellular] | several | - | - | 7966417
CE7083t: Transport of Leukotriene B5, Active Transport | ATP [cytosol] + H2O [cytosol] + leukotriene B5 [cytosol] → ADP [cytosol] + H+ [cytosol] + Pi [cytosol] + leukotriene B5 [extracellular] | several | - | - | 7966417
CORTSNti: Intracellular Transport of Cortisone | cortisone [endoplasmic reticulum] ⇌ cortisone [cytosol] | several | - | - | 20649839, 16317684
CORTSNt: Extracellular Transport of Cortisone | cortisone [cytosol] ⇌ cortisone [extracellular] | several | - | - | 20649839, 16317684
DODECANACt: Transport of Dodecanedioic Acid by FATP | ATP [cytosol] + H2O [cytosol] + Dodecanedioic Acid [cytosol] → ADP [cytosol] + H+ [cytosol] + Pi [cytosol] + Dodecanedioic Acid [extracellular] | several | - | - | 24653705, 9831619, 5555776, 23104810
DODECANACtd: Transport of Dodecanedioic Acid by Diffusion | Dodecanedioic Acid [cytosol] ⇌ Dodecanedioic Acid [extracellular] | several | - | - | -
FORGLUt: Transport of N-Formimidoyl-L-Glutamate | N-formimino-L-glutamate [cytosol] ⇌ N-formimino-L-glutamate [extracellular] | several | - | - | -
GALTt: Transport of Galactitol | galactitol [cytosol] ⇌ galactitol [extracellular] | several | - | - | -
GLYC2Pte: Transport of Glycerol-2-Phosphate | 2 H+ [cytosol] + Glycerol 2-Phosphate [cytosol] ⇌ 2 H+ [extracellular] + Glycerol 2-Phosphate [extracellular] | several | - | - | -
HEXDIACATP: Transport of Hexadecanediocacid by FATP | ATP [cytosol] + H2O [cytosol] + Hexadecanediocacid [cytosol] → ADP [cytosol] + H+ [cytosol] + Pi [cytosol] + Hexadecanediocacid [extracellular] | several | - | - | 24653705, 9831619, 5555776, 23104810
HEXDIACtd: Transport of Hexadecanediocacid by Diffusion | Hexadecanediocacid [cytosol] ⇌ Hexadecanediocacid [extracellular] | several | - | - | 10331655, 11478366
HGENTISt: Transport of Homogentisate | homogentisate [cytosol] ⇌ homogentisate [extracellular] | several | - | - | -
HMCRNt: Transport of Homocitrulline | Homocitrulline [cytosol] ⇌ Homocitrulline [extracellular] | several | - | - | -
HPPPNte: 3- (3-Hydroxyphenyl)Propionate Transport via Proton Symport, Reversible into Caco 2 Cells | H+ [extracellular] + 3-(3-Hydroxy-Phenyl)Propionate [extracellular] ⇌ H+ [cytosol] + 3-(3-Hydroxy-Phenyl)Propionate [cytosol] | several | - | - | 15479001, 12663291, 12739169
HXCOAtx: Transport of Hexanoate, Peroxisome | hexanoyl-CoA [peroxisome] ⇌ hexanoyl-CoA [cytosol] | several | - | - | -
HMR_0169 | hexanoyl-CoA [cytosol] ⇌ hexanoyl-CoA [mitochondria] | several | - | LOC106586586 or LOC100136409 | -
HXCOAte: Transport of Hexanoate, Cytosol | hexanoyl-CoA [cytosol] ⇌ hexanoyl-CoA [extracellular] | several | - | - | -
LEUKTRB4WCOOHt: Transport of W-Carboxy Leukotriene B4, Active Transport | 20-COOH-LTB4 [cytosol] + ATP [cytosol] + H2O [cytosol] → ADP [cytosol] + H+ [cytosol] + Pi [cytosol] + 20-COOH-LTB4 [extracellular] | several | - | - | 7966417
LEUKTRB4WOHtr: Transport of W-Hydroxyl Leukotriene B4, Intracellular Transport | 20-OH-LTB4 [endoplasmic reticulum] + ATP [endoplasmic reticulum] + H2O [endoplasmic reticulum] → 20-OH-LTB4 [cytosol] + ADP [endoplasmic reticulum] + H+ [endoplasmic reticulum] + Pi [endoplasmic reticulum] | several | - | - | 7966417
LEUKTRB4WOHt: Transport of W-Hydroxyl Leukotriene B4, Active Transport | 20-OH-LTB4 [cytosol] + ATP [cytosol] + H2O [cytosol] → ADP [cytosol] + H+ [cytosol] + Pi [cytosol] + 20-OH-LTB4 [extracellular] | several | - | - | 7966417
LPIPECOLt: Transport of L-Pipecolic Acid by Sodium Symport, Extracellular | Na+ [cytosol] + L-pipecolate [cytosol] ⇌ Na+ [extracellular] + L-pipecolate [extracellular] | several | - | - | 7464982
LPIPECOLtx: Transport of L-Pipecolic Acid by Sodium Symport, Intracellular | Na+ [cytosol] + L-pipecolate [cytosol] ⇌ L-pipecolate [peroxisome] + Na+ [peroxisome] | several | - | - | 7464982
LTHSTRLABCt: Transport of Lathosterol, Energy Dependant | ATP [cytosol] + H2O [cytosol] + lathosterol [cytosol] → ADP [cytosol] + H+ [cytosol] + Pi [cytosol] + lathosterol [extracellular] | several | - | - | -
LTHSTRLt: Transport of Lathosterol, Diffusion | lathosterol [cytosol] ⇌ lathosterol [extracellular] | several | - | - | -
MEV_Rt: Transport of (R)-Mevalonate | (R)-mevalonate [cytosol] ⇌ (R)-mevalonate [extracellular] | several | - | - | 3643925
NWHARGtd: Transport of N- (Omega)-Hydroxyarginine, Diffusion | N-(omega)-hydroxyarginine [cytosol] ⇌ N-(omega)-hydroxyarginine [extracellular] | several | - | - | -
pac: Transport of Phenylacetate by Diffusion | phenylacetate [cytosol] ⇌ phenylacetate [extracellular] | several | - | - | -
PCOLLG5HLYStd: Transport of Erythro-5-Hydroxy-L-Lysinium, Diffusion | L-hydroxylysine [cytosol] ⇌ L-hydroxylysine [extracellular] | several | - | - | -
PSERtr: Transport of O-Phospho-L-Serine, Diffusion | 3-phosphoserine [cytosol] ⇌ 3-phosphoserine [extracellular] | several | - | - | -
SACCRP_Lte: Transport of L-Saccharopinate, Intracellular | saccharopine [cytosol] ⇌ saccharopine [mitochondria] | several | - | - | -
SACCRP_Ltm: Transport of L-Saccharopinate, Extracellular | saccharopine [cytosol] ⇌ saccharopine [extracellular] | several | - | - | -
SEBACIDtd: Transport of Sebacic Acid by Diffusion | Sebacicacid [cytosol] ⇌ Sebacicacid [extracellular] | several | - | - | -
SUBEACtd: Transport of Suberic Acid by Diffusion | Suberic Acid [cytosol] ⇌ Suberic Acid [extracellular] | several | - | - | -
TETDECA511ACt: Transport of Cis-5, 8-Tetradecadienoic Acid, Active Transport | ATP [cytosol] + H2O [cytosol] + Cia-5,8, Tetradecadienoic Acid [cytosol] → ADP [cytosol] + H+ [cytosol] + Pi [cytosol] + Cia-5,8, Tetradecadienoic Acid [extracellular] | several | - | - | 24653705, 9831619, 5555776, 23104810
TETDECA511ACtd: Transport of Cis-5, 8-Tetradecadienoic Acid, Diffusion | Cia-5,8, Tetradecadienoic Acid [cytosol] ⇌ Cia-5,8, Tetradecadienoic Acid [extracellular] | several | - | - | -
THRNTt: Transport of L-Threonate by Active Transport | ATP [cytosol] + H2O [cytosol] + threonate [cytosol] → ADP [cytosol] + H+ [cytosol] + Pi [cytosol] + threonate [extracellular] | several | - | - | 10420182
TXB2t: Transport of Thromboxane B2 | ATP [cytosol] + H2O [cytosol] + thromboxane B2 [cytosol] → ADP [cytosol] + H+ [cytosol] + Pi [cytosol] + thromboxane B2 [extracellular] | several | - | - | 15070098
URCANt: Transport of Urocanate | urocanate [cytosol] ⇌ urocanate [extracellular] | several | - | - | -
WHARACHDtr: Transport of W-Hydroxyl Arachidonic Acid, Intracellular | 10-HETE [endoplasmic reticulum] + ATP [endoplasmic reticulum] + H2O [endoplasmic reticulum] → 10-HETE [cytosol] + ADP [endoplasmic reticulum] + H+ [endoplasmic reticulum] + Pi [endoplasmic reticulum] | several | - | - | 24653705, 9831619, 5555776, 23104810
ACILEtm: Transport of Acetyl Isoleucine, Intracellular | Acetyl Isoleucine (Chemspider Id: 9964364) [mitochondria] ⇌ Acetyl Isoleucine (Chemspider Id: 9964364) [cytosol] | several | - | - | -